A KEGG organism pathway
Organism: Colwellia psychrerythraea (Prokaryotes > Bacteria > other Gammaproteobacteria > Colwellia)
Projected from a reference pathway through KEGG orthologs, so not all of it need apply to this organism.

Reactions:
* L-Aspartate => 4-Phospho-L-aspartate. ATP + L-Aspartate <=> ADP + 4-Phospho-L-aspartate (R00480, EC 2.7.2.4). Catalysed by aspartate kinase: lysC (CPS_2004); bifunctional aspartokinase / homoserine dehydrogenase 1: thrA (CPS_4291); bifunctional aspartokinase / homoserine dehydrogenase 2: metL (CPS_0456).
* Sulfate => Adenylyl sulfate. ATP + Sulfate <=> Diphosphate + Adenylyl sulfate (R00529, EC 2.7.7.4). Catalysed by sulfate adenylyltransferase subunit 1: cysN (CPS_2143); sulfate adenylyltransferase subunit 2: cysD (CPS_2142).
* Pyruvate + L-Aspartate 4-semialdehyde => (2S,4S)-4-Hydroxy-2,3,4,5-tetrahydrodipicolinate. L-Aspartate 4-semialdehyde + Pyruvate <=> (2S,4S)-4-Hydroxy-2,3,4,5-tetrahydrodipicolinate + H2O (R10147, EC 4.3.3.7). Catalysed by 4-hydroxy-tetrahydrodipicolinate synthase: dapA (CPS_3680).
* (2S,4S)-4-Hydroxy-2,3,4,5-tetrahydrodipicolinate => 2,3,4,5-Tetrahydrodipicolinate. 2,3,4,5-Tetrahydrodipicolinate + NAD+ + H2O <=> (2S,4S)-4-Hydroxy-2,3,4,5-tetrahydrodipicolinate + NADH + H+ (R04198, EC 1.17.1.8). Catalysed by 4-hydroxy-tetrahydrodipicolinate reductase: dapB (CPS_3460).
* (2S,4S)-4-Hydroxy-2,3,4,5-tetrahydrodipicolinate => 2,3,4,5-Tetrahydrodipicolinate. 2,3,4,5-Tetrahydrodipicolinate + NADP+ + H2O <=> (2S,4S)-4-Hydroxy-2,3,4,5-tetrahydrodipicolinate + NADPH + H+ (R04199, EC 1.17.1.8). Catalysed by 4-hydroxy-tetrahydrodipicolinate reductase: dapB.

Other genes on the map:
* asd (CPS_3805): aspartate-semialdehyde dehydrogenase [K00133; EC 1.2.1.11]

This pathway is Monobactam biosynthesis - Colwellia psychrerythraea.
KEGG pathway cps00261
Class: Metabolism > Biosynthesis of other secondary metabolites

Monobactams are beta-lactam antibiotics containing a monocyclic beta-lactam nucleus, which is structurally different from penicillin and cephalosporin core structures with another fused ring. This diagram shows biosynthesis of nocardicin A, a naturally occurring monobactam, via the pentapeptide formed by condensation of L-4-hydroxyphenylglycine (L-pHPG), L-arginine and L-serine. Other naturally occurring monobactams are also shown but the biosynthetic pathway is not yet fully characterized. Sulfazecin and other 3-aminomonobactamic acid derivatives are derived from serine or threonine, and tabtoxinine-beta-lactam is a phytotoxin. Aztreonam, a synthetic monobactam originally isolated as SQ 26,180 from Chromobacterium violaceum, is the first clinically used monobactam.
